MapMan bin: Secondary metabolism > phenolics > flavonoid biosynthesis > chalcones
Species: Triticum aestivum
Database: MapMan bin assignment (PLAZA 5.0)
Identifier: 9.2.2.2
Parent bin: Secondary metabolism > phenolics > flavonoid biosynthesis
Child terms with annotated genes: Secondary metabolism > phenolics > flavonoid biosynthesis > chalcones > chalcone synthase activity (29)

Secondary metabolism > phenolics > flavonoid biosynthesis > chalcones > chalcone synthase activity (29):
LOC100037528 LOC123040104 LOC123047221 LOC123047543 LOC123048273 LOC123051067 LOC123051070 LOC123055015 LOC123061770 LOC123070431 LOC123078873 LOC123104431 LOC123104441 LOC123104466 LOC123104469 LOC123104502 LOC123123470 LOC123123471 LOC123179972 LOC123179973 LOC123184282 LOC123186969 LOC123186993 LOC123187050 LOC123190869
LOC543104 TraesCS1A03G0072300 TraesCS1B03G0082200 TraesCS2B03G0080200
